# Pinene, camphor and geraniol degradation - Acinetobacter variabilis
KEGG pathway avb00907
Organism: Acinetobacter variabilis (Prokaryotes > Bacteria > other Gammaproteobacteria > Acinetobacter)
The steps and any description are KEGG's general ones. This genome's genes are matched to them by orthology.
Class: Metabolism > Metabolism of terpenoids and polyketides

## Reactions
* Geraniol => Geranial. Geraniol + NADP+ <=> Geranial + NADPH + H+ (R03581, EC 1.1.1.183). Catalysed by alcohol/geraniol dehydrogenase (NADP+): yjgB (RYU24_00560).
* 3-Hydroxy-3-(4-methylpent-3-en-1-yl)glutaryl-CoA => 7-Methyl-3-oxo-6-octenoyl-CoA. 3-Hydroxy-3-(4-methylpent-3-en-1-yl)glutaryl-CoA <=> 7-Methyl-3-oxo-6-octenoyl-CoA + Acetate (R08090, EC 4.1.3.4). Catalysed by hydroxymethylglutaryl-CoA lyase: mvaB (RYU24_19580).
* 7-Methyl-3-oxo-6-octenoyl-CoA => 5-Methylhex-4-enoyl-CoA. 7-Methyl-3-oxo-6-octenoyl-CoA + CoA <=> 5-Methylhex-4-enoyl-CoA + Acetyl-CoA (R08091, EC 2.3.1.16). Catalysed by acetyl-CoA acyltransferase: fadA_2 (RYU24_28320).
* (2E)-5-Methylhexa-2,4-dienoyl-CoA => 3-Hydroxy-5-methylhex-4-enoyl-CoA. (2E)-5-Methylhexa-2,4-dienoyl-CoA + H2O <=> 3-Hydroxy-5-methylhex-4-enoyl-CoA (R08093, EC 4.2.1.17). Catalysed by enoyl-CoA hydratase: dcaE (RYU24_15890); 3-hydroxyacyl-CoA dehydrogenase / enoyl-CoA hydratase / 3-hydroxybutyryl-CoA epimerase: RYU24_06780; 3-hydroxyacyl-CoA dehydrogenase / enoyl-CoA hydratase / 3-hydroxybutyryl-CoA epimerase / enoyl-CoA isomerase: fadB (RYU24_28310).
* 3-Hydroxy-5-methylhex-4-enoyl-CoA => 5-Methyl-3-oxo-4-hexenoyl-CoA. 3-Hydroxy-5-methylhex-4-enoyl-CoA + NAD+ <=> 5-Methyl-3-oxo-4-hexenoyl-CoA + NADH + H+ (R08094, EC 1.1.1.35). Catalysed by 3-hydroxyacyl-CoA dehydrogenase / enoyl-CoA hydratase / 3-hydroxybutyryl-CoA epimerase: RYU24_06780; 3-hydroxyacyl-CoA dehydrogenase / enoyl-CoA hydratase / 3-hydroxybutyryl-CoA epimerase / enoyl-CoA isomerase: fadB.
* 5-Methyl-3-oxo-4-hexenoyl-CoA => 3-Methylcrotonyl-CoA. 5-Methyl-3-oxo-4-hexenoyl-CoA + CoA <=> 3-Methylcrotonyl-CoA + Acetyl-CoA (R08095, EC 2.3.1.16). Catalysed by acetyl-CoA acyltransferase: fadA_2.
* cis-2-Methyl-5-isopropylhexa-2,5-dienoyl-CoA => 3-Hydroxy-2,6-dimethyl-5-methylene-heptanoyl-CoA. cis-2-Methyl-5-isopropylhexa-2,5-dienoyl-CoA + H2O <=> 3-Hydroxy-2,6-dimethyl-5-methylene-heptanoyl-CoA (R06411, EC 4.2.1.17). Catalysed by enoyl-CoA hydratase: dcaE; 3-hydroxyacyl-CoA dehydrogenase / enoyl-CoA hydratase / 3-hydroxybutyryl-CoA epimerase: RYU24_06780; 3-hydroxyacyl-CoA dehydrogenase / enoyl-CoA hydratase / 3-hydroxybutyryl-CoA epimerase / enoyl-CoA isomerase: fadB.
* trans-2-Methyl-5-isopropylhexa-2,5-dienoyl-CoA => 3-Hydroxy-2,6-dimethyl-5-methylene-heptanoyl-CoA. trans-2-Methyl-5-isopropylhexa-2,5-dienoyl-CoA + H2O <=> 3-Hydroxy-2,6-dimethyl-5-methylene-heptanoyl-CoA (R06412, EC 4.2.1.17). Catalysed by enoyl-CoA hydratase: dcaE; 3-hydroxyacyl-CoA dehydrogenase / enoyl-CoA hydratase / 3-hydroxybutyryl-CoA epimerase: RYU24_06780; 3-hydroxyacyl-CoA dehydrogenase / enoyl-CoA hydratase / 3-hydroxybutyryl-CoA epimerase / enoyl-CoA isomerase: fadB.
* Nerol => cis-Citral. Nerol + NADP+ <=> cis-Citral + NADPH + H+ (R08083, EC 1.1.1.183). Catalysed by alcohol/geraniol dehydrogenase (NADP+): yjgB.
* Citronellate => Citronellyl-CoA. Citronellate + CoA + ATP <=> Citronellyl-CoA + AMP + Diphosphate (R08088, EC 6.2.1.-). Catalysed by citronellyl-CoA synthetase: RYU24_27210.
